L-lysine biosynthesis via DAP pathway in Streptosporangium album

Class: Amino-acid biosynthesis. Proteins placed by automatic annotation (unreviewed entries).

Sub-pathway: (S)-tetrahydrodipicolinate from L-aspartate
Step 1 of 4: aspartate kinase (EC 2.7.2.4). Genes: FHR32_002907 (A0A7W7RVB4)
  L-aspartate + ATP = 4-phospho-L-aspartate + ADP [RHEA:23776]
Step 2 of 4: aspartate-semialdehyde dehydrogenase (EC 1.2.1.11). Genes: asd (FHR32_002908, A0A7W7RW07)
  L-aspartate 4-semialdehyde + phosphate + NADP(+) = 4-phospho-L-aspartate + NADPH + H(+) [RHEA:24284]
Step 3 of 4: 4-hydroxy-tetrahydrodipicolinate synthase (EC 4.3.3.7). Genes: dapA (FHR32_004973, A0A7W7RYH4), dapA (FHR32_006901, A0A7W7S2C8)
  L-aspartate 4-semialdehyde + pyruvate = (2S,4S)-4-hydroxy-2,3,4,5-tetrahydrodipicolinate + H2O + H(+) [RHEA:34171]
Step 4 of 4: 4-hydroxy-tetrahydrodipicolinate reductase (EC 1.17.1.8). Genes: dapB (FHR32_004950, A0A7W7WB73)
  (S)-2,3,4,5-tetrahydrodipicolinate + NAD(+) + H2O = (2S,4S)-4-hydroxy-2,3,4,5-tetrahydrodipicolinate + NADH + H(+) [RHEA:35323]
  (S)-2,3,4,5-tetrahydrodipicolinate + NADP(+) + H2O = (2S,4S)-4-hydroxy-2,3,4,5-tetrahydrodipicolinate + NADPH + H(+) [RHEA:35331]

Sub-pathway: LL-2,6-diaminopimelate from (S)-tetrahydrodipicolinate (succinylase route)
Step 1 of 3: 2,3,4,5-tetrahydropyridine-2,6-dicarboxylate N-succinyltransferase (EC 2.3.1.117). Genes: dapD (FHR32_006778, A0A7W7S294)
  (S)-2,3,4,5-tetrahydrodipicolinate + succinyl-CoA + H2O = (S)-2-succinylamino-6-oxoheptanedioate + CoA [RHEA:17325]

Sub-pathway: DL-2,6-diaminopimelate from LL-2,6-diaminopimelate
Step 1 of 1: diaminopimelate epimerase (EC 5.1.1.7). Genes: dapF (FHR32_005048, A0A7W7RYM8)
  (2S,6S)-2,6-diaminopimelate = meso-2,6-diaminopimelate [RHEA:15393]

Sub-pathway: L-lysine from DL-2,6-diaminopimelate
Step 1 of 1: diaminopimelate decarboxylase (EC 4.1.1.20). Genes: lysA (FHR32_004481, A0A7W7RXN9), lysA (FHR32_007568, A0A7W7WDT2)
  meso-2,6-diaminopimelate + H(+) = L-lysine + CO2 [RHEA:15101]
